ADP-L-glycero-beta-D-manno-heptose biosynthesis in Rheinheimera nanhaiensis E407-8

Class: Nucleotide-sugar biosynthesis. Proteins placed by automatic annotation (unreviewed entries).

Sub-pathway: ADP-L-glycero-beta-D-manno-heptose from D-glycero-beta-D-manno-heptose 7-phosphate
Step 1 of 4: D-glycero-beta-D-manno-heptose-7-phosphate kinase (EC 2.7.1.167); D-glycero-beta-D-manno-heptose 1-phosphate adenylyltransferase (EC 2.7.7.70). Genes: hldE (RNAN_0635, I1DUD8)
  D-glycero-beta-D-manno-heptose 7-phosphate + ATP = D-glycero-beta-D-manno-heptose 1,7-bisphosphate + ADP + H(+) [RHEA:27473]
  D-glycero-beta-D-manno-heptose 1-phosphate + ATP + H(+) = ADP-D-glycero-beta-D-manno-heptose + diphosphate [RHEA:27465]
